One subsystem of AGORA2 Capnocytophaga sp oral taxon 329 str F0087, a genome-scale metabolic model of Capnocytophaga sp oral taxon 329 str F0087, version 2.01: 11 reactions and 9 genes.

reaction | equation | compartment | EC | gene rule | PMID
adenylsuccinate lyase | N6-(1,2-Dicarboxyethyl)-AMP ⇌ AMP + Fumarate | cytosol | 4.3.2.2 | HMPREF9074_RS00780 | -
adenylosuccinate lyase | (S)-2-[5-Amino-1-(5-phospho-D-ribosyl)imidazole-4-carboxamido]succinate ⇌ 5-Amino-1-(5-Phospho-D-ribosyl)imidazole-4-carboxamide + Fumarate | cytosol | 4.3.2.2 | HMPREF9074_RS00780 | -
Phosphoribosylaminoimidazolecarboxamide Formyltransferase | 10-Formyltetrahydrofolate + 5-Amino-1-(5-Phospho-D-ribosyl)imidazole-4-carboxamide ⇌ 5-Formamido-1-(5-phospho-D-ribosyl)imidazole-4-carboxamide + 5,6,7,8-Tetrahydrofolate | cytosol | 2.1.2.3 | HMPREF9074_RS02705 and HMPREF9074_RS02705 | -
IMP Cyclohydrolase | Water + IMP ⇌ 5-Formamido-1-(5-phospho-D-ribosyl)imidazole-4-carboxamide | cytosol | 2.1.2.3, 3.5.4.10 | HMPREF9074_RS02705 and HMPREF9074_RS02705 | -
Glutamine Phosphoribosyldiphosphate Amidotransferase | L-glutamine + Water + 5-Phospho-alpha-D-ribose 1-diphosphate → L-glutamate + Diphosphate + 5-Phospho-beta-D-ribosylamine | cytosol | 2.4.2.14 | HMPREF9074_RS06860 | -
phosphoribosylglycinamide synthetase | ATP + Glycine + 5-Phospho-beta-D-ribosylamine → ADP + N1-(5-Phospho-D-ribosyl)glycinamide + proton + hydrogenphosphate | cytosol | 6.3.4.13 | HMPREF9074_RS09040 | -
phosphoribosylglycinamide formyltransferase, irreversible | 10-Formyltetrahydrofolate + N1-(5-Phospho-D-ribosyl)glycinamide → N2-Formyl-N1-(5-phospho-D-ribosyl)glycinamide + proton + 5,6,7,8-Tetrahydrofolate | cytosol | 2.1.2.2 | HMPREF9074_RS01500 | -
Phosphoribosylformylglycinamidine Synthase | ATP + N2-Formyl-N1-(5-phospho-D-ribosyl)glycinamide + L-glutamine + Water → ADP + 2-(Formamido)-N1-(5-phospho-D-ribosyl)acetamidine + L-glutamate + proton + hydrogenphosphate | cytosol | 6.3.5.3 | HMPREF9074_RS04935 and HMPREF9074_RS04935 and unknown gene | -
phosphoribosylaminoimidazole synthase | ATP + 2-(Formamido)-N1-(5-phospho-D-ribosyl)acetamidine → ADP + 5-amino-1-(5-phospho-D-ribosyl)imidazole + 2 proton + hydrogenphosphate | cytosol | 6.3.3.1 | HMPREF9074_RS11595 | -
Phosphoribosylaminoimidazole carboxylase | 5-amino-1-(5-phospho-D-ribosyl)imidazole + ATP + Bicarbonate → 5-amino-1-(5-phospho-D-ribosyl)imidazole-4-carboxylate + ADP + proton + hydrogenphosphate | cytosol | 4.1.1.21 | HMPREF9074_RS08665 and unknown gene | -
phosphoribosylaminoimidazolesuccinocarboxamide synthase | 5-amino-1-(5-phospho-D-ribosyl)imidazole-4-carboxylate + L-aspartate + ATP → (S)-2-[5-Amino-1-(5-phospho-D-ribosyl)imidazole-4-carboxamido]succinate + ADP + proton + hydrogenphosphate | cytosol | 6.3.2.6 | HMPREF9074_RS01230 | -

Genes: HMPREF9074_RS00780, HMPREF9074_RS02705, HMPREF9074_RS08665, HMPREF9074_RS01500, HMPREF9074_RS06860, HMPREF9074_RS09040, HMPREF9074_RS11595, HMPREF9074_RS01230, HMPREF9074_RS04935

Subsystem: Purine synthesis